MapMan bin: Chromatin organisation > nucleosome remodeling > SWI/SNF chromatin remodeling complexes > plant-specific components
Species: Solanum lycopersicum
Database: MapMan bin assignment (PLAZA 5.0)
Identifier: 12.4.1.3
Parent bin: Chromatin organisation > nucleosome remodeling > SWI/SNF chromatin remodeling complexes
Child terms with annotated genes: Chromatin organisation > nucleosome remodeling > SWI/SNF chromatin remodeling complexes > plant-specific components > component LFR (2); Chromatin organisation > nucleosome remodeling > SWI/SNF chromatin remodeling complexes > plant-specific components > component G2481-1 (1); Chromatin organisation > nucleosome remodeling > SWI/SNF chromatin remodeling complexes > plant-specific components > component DSSP-related (3); Chromatin organisation > nucleosome remodeling > SWI/SNF chromatin remodeling complexes > plant-specific components > component LUH (5)

Chromatin organisation > nucleosome remodeling > SWI/SNF chromatin remodeling complexes > plant-specific components > component LFR (2):
LOC101257736 LOC101261958

Chromatin organisation > nucleosome remodeling > SWI/SNF chromatin remodeling complexes > plant-specific components > component G2481-1 (1):
- LOC101252108 (uncharacterized LOC101252108)

Chromatin organisation > nucleosome remodeling > SWI/SNF chromatin remodeling complexes > plant-specific components > component DSSP-related (3):
LOC101247194 LOC101261531 LOC101267696

Chromatin organisation > nucleosome remodeling > SWI/SNF chromatin remodeling complexes > plant-specific components > component LUH (5):
Solyc05g026470.2 LUG2 LOC138347783 LUG3 LUG1
